Pathway: Degradation of flavonoids - Trabulsiella odontotermitis
KEGG pathway toe00946
Organism: Trabulsiella odontotermitis (Prokaryotes > Bacteria > Enterobacteria > Trabulsiella)
The steps and any description are KEGG's general ones. This genome's genes are matched to them by orthology.
Class: Metabolism > Biosynthesis of other secondary metabolites

Flavonoids are polyphenolic compounds with the C6-C3-C6 skeleton structure. Natural flavonoids, including their O-glycoside and C-glycoside forms, are synthesized as plant secondary metabolites and thus ubiquitously found in foods of plant origin. Because of the potential health benefits of dietary flavonoids, there has been much interest in characterizing the involvement of gut microbiome and identifying key metabolites and their interactions. For example, equol metabolized from soy products is known to have estrogenic activity.

Reactions:
  Daidzin => Daidzein. Daidzin + H2O <=> Daidzein + beta-D-Glucose (R13051, EC 3.2.1.21). Catalysed by beta-glucosidase: bglX (QMG90_08440).
  Genistin => Genistein. Genistin + H2O <=> Genistein + beta-D-Glucose (R13052, EC 3.2.1.21). Catalysed by beta-glucosidase: bglX.
  Isoquercitrin => Quercetin. Isoquercitrin + H2O <=> Quercetin + beta-D-Glucose (R13065, EC 3.2.1.21). Catalysed by beta-glucosidase: bglX.
  Naringenin 7-O-beta-D-glucoside => Naringenin. Naringenin 7-O-beta-D-glucoside + H2O <=> Naringenin + beta-D-Glucose (R13081, EC 3.2.1.21). Catalysed by beta-glucosidase: bglX.
